Organism: Microthyrium microscopicum. Proteins placed by automatic annotation (unreviewed entries).

Member: tRNA 4-demethylwyosine synthase (AdoMet-dependent) (EC 4.1.3.44). Genes: BT63DRAFT_411060 (A0A6A6UIS8)
  N(1)-methylguanosine(37) in tRNA(Phe) + pyruvate + S-adenosyl-L-methionine = 4-demethylwyosine(37) in tRNA(Phe) + 5'-deoxyadenosine + L-methionine + CO2 + H2O [RHEA:36347]
Member: tRNA(Phe) {7-[3-amino-3-(methoxycarbonyl)propyl]wyosine(37)-N}-methoxycarbonyltransferase (EC 2.3.1.231); tRNA(Phe) [7-(3-amino-3-carboxypropyl)wyosine(37)-O]-methyltransferase (EC 2.1.1.290). Genes: BT63DRAFT_452455 (A0A6A6UKF8)
  7-[(3S)-(3-amino-3-methoxycarbonyl)propyl]wyosine(37) in tRNA(Phe) + S-adenosyl-L-methionine + CO2 = wybutosine(37) in tRNA(Phe) + S-adenosyl-L-homocysteine + 2 H(+) [RHEA:37119]
  7-[(3S)-3-amino-3-carboxypropyl]wyosine(37) in tRNA(Phe) + S-adenosyl-L-methionine = 7-[(3S)-(3-amino-3-methoxycarbonyl)propyl]wyosine(37) in tRNA(Phe) + S-adenosyl-L-homocysteine [RHEA:36903]

Pathway: wybutosine-tRNA(Phe) biosynthesis (trna modification) in Microthyrium microscopicum.
